# Protein export - Chenggangzhangella methanolivorans
KEGG pathway cmet03060
Organism: Chenggangzhangella methanolivorans (Prokaryotes > Bacteria > Alphaproteobacteria > Chenggangzhangella)
Projected from a reference pathway through KEGG orthologs, so not all of it need apply to this organism.
Only part of this genome's gene assignments is listed here.
Class: Genetic Information Processing > Folding, sorting and degradation

Genes
  ffs (K6K41_11640): signal recognition particle 4.5S RNA [K01983]
  secA (K6K41_09190): preprotein translocase subunit SecA [K03070; EC 7.4.2.8]
  secB (K6K41_14075): preprotein translocase subunit SecB [K03071]
  secD (K6K41_25855): preprotein translocase subunit SecD [K03072]
  secE (K6K41_01400): preprotein translocase subunit SecE [K03073]
  secY (K6K41_01225): preprotein translocase subunit SecY [K03076]
  lepB (K6K41_26800): signal peptidase I [K03100; EC 3.4.21.89]
  ffh (K6K41_14450): signal recognition particle protein [K03106; EC 3.6.5.4]
  ftsY (K6K41_13580): fused signal recognition particle receptor [K03110]
  tatB (K6K41_25815): sec-independent protein translocase protein TatB [K03117]
  tatC (K6K41_25820): sec-independent protein translocase protein TatC [K03118]
  yajC (K6K41_25850): preprotein translocase subunit YajC [K03210]
  yidC (K6K41_13885): YidC/Oxa1 family membrane protein insertase [K03217]
